One subsystem of Gut microbiome atlas model msp_0889, a genome-scale metabolic model of unclassified Phascolarctobacterium (metagenomic species pangenome msp_0889): 3 reactions.
The model file names no subsystems; reactions are grouped by the subsystem or pathway that their identifiers have in BiGG, VMH, KEGG or MetaCyc, so a group may be only a fragment of its pathway.

1. 3'-Phospho-5'-adenylyl sulfate 3'(2')-phosphohydrolase, EC 3.1.3.7
   H2O + 3-phosphoadenylylsulfate => Phosphate + H+ + APS  (cytosol)

2. Sulfur:oxygen oxidoreductase, EC 1.13.11.18
   H2O + O2 + S => H+ + Sulfite  (cytosol)

3. Sulfite:oxygen oxidoreductase, EC 1.8.3.1
   H2O + O2 + Sulfite => H2O2 + Sulfate + H+  (cytosol)

Subsystem: Sulfur metabolism